Organism: Mus musculus

Inferred computationally, by protein orthology, from the curated human pathway; names of forms and residue numbers follow that pathway's proteins.

Steps:

Step 1. p-S295-PDE3B hydrolyses cAMP to AMP
Reaction: H2O + cAMP → AMP
Takes place in: cytosol
Catalysed by: p-S295-PDE3B (Pde3b), 3',5'-cyclic-nucleotide phosphodiesterase activity (EC 3.1.4.17)
Where:
  cAMP = 3',5'-cyclic AMP(1-)
  p-S295-PDE3B (Pde3b): with O-phospho-L-serine at 295
Evidence (PubMed): 22001403, 26031333, 8562305, 9102399

Genes (1): Pde3b

Pathway: PDE3B signalling
Reactome R-MMU-165160

Parent pathway: PKB-mediated events

Evidence (PubMed): 28431241